Leuconostoc mesenteroides SRCM102735

Carbohydrate-active enzymes of this genome, by CAZy family (locus or protein name [GenBank protein]).
Taxonomy ID: 1245
Lineage: cellular organisms; Bacteria; Bacillati; Bacillota; Bacilli; Lactobacillales; Lactobacillaceae; Leuconostoc
Glycoside Hydrolases (GH) in 33 proteins; GlycosylTransferases (GT) in 24 proteins; Carbohydrate Esterases (CE) in 1 proteins; Carbohydrate-Binding Modules (CBM) in 4 proteins

GH1
  C7M45_00947 (Bglh_2) [QHM58242.1]
  C7M45_00916 (BglA) [QHM58211.1]
  C7M45_00901 (Bglh_1) [QHM58196.1]
GH2
  C7M45_00581 (LacZ) [QHM57876.1]
GH3
  C7M45_00972 (BglB) [QHM58267.1]
GH5
  C7M45_00996 [QHM58291.1]
GH8
  C7M45_00340 [QHM57639.1]
GH13
  C7M45_01457 [QHM58742.1]
  C7M45_01332 (TreA) [QHM58622.1]
  C7M45_00950 (Mall_2) [QHM58245.1]
  C7M45_00940 (Mall_1) [QHM58235.1]
  C7M45_00952 (Mall_3) [QHM58247.1]
  C7M45_01015 (Mall_4) [QHM58310.1]
GH25
  C7M45_00647 [QHM57942.1]
  C7M45_00272 [QHM57571.1]
  C7M45_01317 (Lyc_2) [QHM58608.1]
  C7M45_00490 (Lyc_1) [QHM57788.1]
GH32
  C7M45_00808 (SacA) [QHM58103.1]
  C7M45_00494 (Levb_1) [QHM57792.1]
  C7M45_01552 (ScrB) [QHM58833.1]
  C7M45_01131 (Levb_2) [QHM58425.1]
GH36
  C7M45_00965 (AgasK) [QHM58260.1]
GH42
  C7M45_00998 (BgaA) [QHM58293.1]
GH43+CBM91
  C7M45_00995 (XynB) [QHM58290.1]
GH65
  C7M45_00955 (MalP) [QHM58250.1]
GH68
  C7M45_00493 (Levg_2) [QHM57791.1]
  C7M45_00492 (Levg_1) [QHM57790.1]
GH70
  C7M45_00154 (Gtfc_3) [QHM57458.1]
  C7M45_00149 (Gtfc_2) [QHM57453.1]
GH73
  C7M45_01277 (Lytg_1) [QHM58569.1]
  C7M45_01370 (Lytg_2) [QHM58660.1]
GH91
  C7M45_00809 [QHM58104.1]
GHnc
  C7M45_00263 (Smc_1) [QHM57562.1]
GT2
  C7M45_01735 (YkoT) [QHM58992.1]
  C7M45_00501 (CsbB) [QHM57799.1]
  C7M45_00505 (PglI) [QHM57803.1]
  C7M45_00479 (EpsH) [QHM57777.1]
  C7M45_00868 (Pgac_1) [QHM58163.1]
  C7M45_00937 (Pgac_2) [QHM58232.1]
  C7M45_00341 (BcsA) [QHM57640.1]
GT4
  C7M45_01825 (Gtf1_2) [QHM59062.1]
  C7M45_01453 (DgS) [QHM58738.1]
  C7M45_01826 (Gtf1_3) [QHM59063.1]
  C7M45_00472 [QHM57770.1]
  C7M45_01989 (Gtf1_4) [QHM59223.1]
  C7M45_01454 [QHM58739.1]
  C7M45_01792 (PglH) [QHM59048.1]
GT8
  C7M45_00894 (GspA) [QHM58189.1]
GT28
  C7M45_00409 (MurG) [QHM57708.1]
GT51
  C7M45_00661 (PbpF) [QHM57956.1]
  C7M45_01190 (PonA) [QHM58483.1]
GT111
  C7M45_00499 [QHM57797.1]
GT113
  C7M45_01404 (WbbI) [QHM58694.1]
GT119
  C7M45_00303 (FtsW) [QHM57602.1]
  C7M45_01579 (RodA) [QHM58860.1]
GT128
  C7M45_00477 [QHM57775.1]
GTnc
  C7M45_00475 [QHM57773.1]
CE9
  C7M45_01415 (NagA) [QHM58705.1]
CBM50
  C7M45_01199 (MepH) [QHM58492.1]
CBM50+CBM50
  C7M45_01517 (YocH) [QHM58800.1]
CBM50+CBM50+CBM50
  C7M45_01515 [QHM58798.1]